Pathway: Methane metabolism - Mariprofundus ferrinatatus
KEGG pathway mfn00680
Organism: Mariprofundus ferrinatatus (Prokaryotes > Bacteria > other Pseudomonadota > Mariprofundus)
The steps and any description are KEGG's general ones. This genome's genes are matched to them by orthology.
Class: Metabolism > Energy metabolism

Methane is metabolized principally by methanotrophs and methanogens in the global carbon cycle. Methanotrophs consume methane as the only source of carbon, while methanogens produce methane as a metabolic byproduct. Methylotrophs, which are microorganisms that can obtain energy for growth by oxidizing one-carbon compounds, such as methanol and methane, are situated between methanotrophs and methanogens. Methanogens can obtain energy for growth by converting a limited number of substrates to methane under anaerobic conditions. Three types of methanogenic pathways are known: CO2 to methane, methanol to methane, and acetate to methane. Methanogens use 2-mercaptoethanesulfonate (CoM; coenzyme M) as the terminal methyl carrier in methanogenesis and have four enzymes for CoM biosynthesis. Coenzyme B-Coenzyme M heterodisulfide reductase (Hdr), requiring for the final reaction steps of methanogenic pathway, is divided into two types: cytoplasmic HdrABC in most methanogens and membrane-bound HdrED in Methanosarcina species. In methanotrophs and methyltrophs methane is oxidized to form formaldehyde, which is at the diverging point for further oxidation to CO2 for energy source and assimilation for biosynthesis. There are three pathways that convert formaldehyde to C2 or C3 compounds: serine pathway, ribulose monophosphate pathway, and xylulose monophosphate pathway. The first two pathways are found in prokaryotes and the third is found in yeast. As a special case of methylotrophs, various amines can be used as carbon sources in trimethylamine metabolism.

Formaldehyde assimilation, xylulose monophosphate pathway (module M00344, partly present)
1. Formaldehyde => Glycerone. Reaction R01440. No gene is listed for this step.
2. Glycerone => Glycerone phosphate. Reaction R01011. No gene is listed for this step.
3. Glycerone phosphate <=> D-Fructose 1,6-bisphosphate. D-Fructose 1,6-bisphosphate <=> Glycerone phosphate + D-Glyceraldehyde 3-phosphate (R01068, EC 4.1.2.13). Catalysed by fructose-bisphosphate aldolase, class II: Ga0123462_0765.
4. D-Fructose 1,6-bisphosphate => D-Fructose 6-phosphate. D-Fructose 1,6-bisphosphate + H2O <=> D-Fructose 6-phosphate + Orthophosphate (R00762, EC 3.1.3.11). Catalysed by fructose-1,6-bisphosphatase II: Ga0123462_0770; fructose-1,6-bisphosphatase I: Ga0123462_1832.

Further reactions
Glycine => L-Serine. 5,10-Methylenetetrahydrofolate + Glycine + H2O <=> Tetrahydrofolate + L-Serine (R00945, EC 2.1.2.1). Catalysed by glycine hydroxymethyltransferase: Ga0123462_1312.
L-Serine => Hydroxypyruvate. L-Serine + Glyoxylate <=> Hydroxypyruvate + Glycine (R00588, EC 2.6.1.45). Catalysed by alanine-glyoxylate transaminase / serine-glyoxylate transaminase / serine-pyruvate transaminase: Ga0123462_1326.
2-Phospho-D-glycerate <=> Phosphoenolpyruvate. 2-Phospho-D-glycerate <=> Phosphoenolpyruvate + H2O (R00658, EC 4.2.1.11). Catalysed by enolase 1/2/3: Ga0123462_0447.
Oxaloacetate => (S)-Malate. (S)-Malate + NAD+ <=> Oxaloacetate + NADH + H+ (R00342, EC 1.1.1.37). Catalysed by malate dehydrogenase: Ga0123462_0964.
(2R)-3-Sulfolactate => 3-Sulfopyruvate. (2R)-3-Sulfolactate + NAD+ <=> 3-Sulfopyruvate + NADH + H+ (R07136, EC 1.1.1.37). Catalysed by malate dehydrogenase: Ga0123462_0964.
D-Fructose 6-phosphate => D-Fructose 1,6-bisphosphate. ATP + D-Fructose 6-phosphate <=> ADP + D-Fructose 1,6-bisphosphate (R00756, EC 2.7.1.11). Catalysed by ATP-dependent phosphofructokinase / diphosphate-dependent phosphofructokinase: Ga0123462_0772.
L-Serine => 5,10-Methylenetetrahydromethanopterin. L-Serine + 5,6,7,8-Tetrahydromethanopterin <=> 5,10-Methylenetetrahydromethanopterin + Glycine + H2O (R09099, EC 2.1.2.1). Catalysed by glycine hydroxymethyltransferase: Ga0123462_1312.
Methylamine => N-Methyl-L-glutamate. Methylamine + L-Glutamate <=> Ammonia + N-Methyl-L-glutamate (R01586, EC 2.1.1.21). Catalysed by methylamine---glutamate N-methyltransferase subunit C: Ga0123462_1763.

Compounds on the reference map, across all species
CO2; Pyruvate; Acetyl-CoA; Acetate; Oxaloacetate; Glycine; Glyoxylate; Formate; L-Serine; Formaldehyde; Phosphoenolpyruvate; L-Tyrosine; D-Fructose 6-phosphate; Tetrahydrofolate; Glycerone phosphate; D-Glyceraldehyde 3-phosphate; Methanol; 5,10-Methylenetetrahydrofolate; (S)-Malate; Hydroxypyruvate; Glycerone; 3-Phospho-D-glycerate; D-Ribulose 5-phosphate; Methylamine; Acetyl phosphate; D-Xylulose 5-phosphate; CO; D-Glycerate; 2-Oxoadipate; D-Fructose 1,6-bisphosphate; Tyramine; Dimethylamine; Trimethylamine; Sulfoacetaldehyde; 2-Phospho-D-glycerate; Methanofuran; Coenzyme F420; Formylmethanofuran; O-Phospho-L-serine; S-Formylglutathione; N-Methyl-L-glutamate; Reduced coenzyme F420; Trimethylamine N-oxide; 5,6,7,8-Tetrahydromethanopterin; 5-Formyl-5,6,7,8-tetrahydromethanopterin; Methane; 3-Phosphonooxypyruvate; Coenzyme M; 2-(Methylthio)ethanesulfonate; 5,10-Methenyltetrahydromethanopterin; L-Malyl-CoA; 5,10-Methylenetetrahydromethanopterin; 5-Methyl-5,6,7,8-tetrahydromethanopterin; Coenzyme B; 5-Amino-6-(1-D-ribitylamino)uracil; Coenzyme M 7-mercaptoheptanoylthreonine-phosphate heterodisulfide; 3-Sulfopyruvate; D-arabino-Hex-3-ulose 6-phosphate; (2R)-O-Phospho-3-sulfolactate; (2R)-3-Sulfolactate; S-(Hydroxymethyl)glutathione; (R)-(Homo)2-citrate; 2-Oxopimelate; 2-Oxosuberate; 7-Oxoheptanoic acid; 7-Mercaptoheptanoic acid; 7-Mercaptoheptanoylthreonine; (-)-threo-Iso(homo)2-citrate; (R)-(Homo)3-citrate; (-)-threo-Iso(homo)3-citrate; 5-Methyl-H4SPT; Tetrahydrosarcinapterin; Coenzyme F420-3; Coenzyme F420-1; Coenzyme F420-0; 7,8-Didemethyl-8-hydroxy-5-deazariboflavin; (2S)-Lactyl-2-diphospho-5'-guanosine; (2S)-2-Phospholactate; cis-(Homo)2-aconitate; cis-(Homo)3-aconitate; gamma-Glutamyltyramine; (5-Formylfuran-3-yl)methyl phosphate; [5-(Aminomethyl)furan-3-yl]methyl phosphate; [5-(Aminomethyl)furan-3-yl]methyl diphosphate; (4-{4-[2-(gamma-L-Glutamylamino)ethyl]phenoxymethyl}furan-2-yl)methanamine; 5-Amino-5-(4-hydroxybenzyl)-6-(D-ribitylimino)-5,6-dihydrouracil; Dehydro coenzyme F420-0; Enolpyruvoyl-2-diphospho-5'-guanosine

Modules complete in this genome
Serine biosynthesis, glycerate-3P => serine (M00020)

Related pathways
Glycolysis / Gluconeogenesis; Pentose phosphate pathway; Glycine, serine and threonine metabolism; Lysine biosynthesis; Glyoxylate and dicarboxylate metabolism; Other carbon fixation pathways; Riboflavin metabolism; Folate biosynthesis; Nitrogen metabolism; Sulfur metabolism
